A KEGG organism pathway
Organism: Solanum dulcamara (climbing nightshade) (Eukaryotes > Plants > Eudicots > Nightshade family)
Projected from a reference pathway through KEGG orthologs, so not all of it need apply to this organism.

[Reaction sequence 1]
Step 1: L-Glutamate => L-Glutamyl-tRNA(Glu). tRNA(Glu) + L-Glutamate + ATP <=> L-Glutamyl-tRNA(Glu) + Diphosphate + AMP (R05578, EC 6.1.1.17). Catalysed by glutamyl-tRNA synthetase: 129885238, 129886006, 129883055.
Step 2: L-Glutamyl-tRNA(Glu) => (S)-4-Amino-5-oxopentanoate. L-Glutamyl-tRNA(Glu) + NADPH + H+ <=> (S)-4-Amino-5-oxopentanoate + tRNA(Glu) + NADP+ (R04109, EC 1.2.1.70). Catalysed by glutamyl-tRNA reductase: 129885684, 129902489, 129884812.
Step 3: (S)-4-Amino-5-oxopentanoate => 5-Aminolevulinate. 5-Aminolevulinate <=> (S)-4-Amino-5-oxopentanoate (R02272, EC 5.4.3.8). Catalysed by glutamate-1-semialdehyde 2,1-aminomutase: 129870274.
Step 4: 5-Aminolevulinate => Porphobilinogen. 2 5-Aminolevulinate <=> Porphobilinogen + 2 H2O (R00036, EC 4.2.1.24). Catalysed by porphobilinogen synthase: 129889467.
Step 5: Porphobilinogen => Hydroxymethylbilane. 4 Porphobilinogen + H2O <=> Hydroxymethylbilane + 4 Ammonia (R00084, EC 2.5.1.61). Catalysed by hydroxymethylbilane synthase: 129891668.
Step 6: Hydroxymethylbilane => Uroporphyrinogen III. Hydroxymethylbilane <=> Uroporphyrinogen III + H2O (R03165, EC 4.2.1.75). Catalysed by uroporphyrinogen-III synthase: 129904730.
Step 7: Uroporphyrinogen III => Coproporphyrinogen III. Uroporphyrinogen III <=> Coproporphyrinogen III + 4 CO2 (R03197, EC 4.1.1.37). Catalysed by uroporphyrinogen decarboxylase: 129899172, 129876132.
Step 8: Coproporphyrinogen III => Protoporphyrinogen IX. Coproporphyrinogen III + Oxygen <=> Protoporphyrinogen IX + 2 CO2 + 2 H2O (R03220, EC 1.3.3.3). Catalysed by coproporphyrinogen III oxidase: 129876117.
Step 9: Protoporphyrinogen IX => Protoporphyrin. Protoporphyrinogen IX + 3 Oxygen <=> Protoporphyrin + 3 Hydrogen peroxide (R03222, EC 1.3.3.4). Catalysed by protoporphyrinogen/coproporphyrinogen III oxidase: 129887067, 129893942.
Step 10: Protoporphyrin => Heme. Protoporphyrin + Fe2+ <=> Heme + 2 H+ (R00310, EC 4.98.1.1). Catalysed by protoporphyrin/coproporphyrin ferrochelatase: 129889254, 129880498.

[Reaction sequence 2 (genes listed for only part of it)]
Step 1: L-Glutamyl-tRNA(Glu) => (S)-4-Amino-5-oxopentanoate. Reaction R04109 (129885684, 129902489, 129884812), as in step 2 of reaction sequence 1.
Step 2: (S)-4-Amino-5-oxopentanoate => 5-Aminolevulinate. Reaction R02272 (129870274), as in step 3 of reaction sequence 1.
Step 3: 5-Aminolevulinate => Porphobilinogen. Reaction R00036 (129889467), as in step 4 of reaction sequence 1.
Step 4: Porphobilinogen => Hydroxymethylbilane. Reaction R00084 (129891668), as in step 5 of reaction sequence 1.
Step 5: Hydroxymethylbilane => Uroporphyrinogen III. Reaction R03165 (129904730), as in step 6 of reaction sequence 1.
Step 6: Uroporphyrinogen III => Coproporphyrinogen III. Reaction R03197 (129899172, 129876132), as in step 7 of reaction sequence 1.
Step 7: Coproporphyrinogen III => Coproporphyrin III. Coproporphyrinogen III + 3 Oxygen <=> Coproporphyrin III + 3 Hydrogen peroxide (R04178, EC 1.3.3.15). Catalysed by protoporphyrinogen/coproporphyrinogen III oxidase: 129887067, 129893942.
Step 8: Coproporphyrin III => Fe-coproporphyrin III. Fe-coproporphyrin III + 2 H+ <=> Coproporphyrin III + Fe2+ (R11329, EC 4.99.1.9). Catalysed by protoporphyrin/coproporphyrin ferrochelatase: 129889254, 129880498.
Step 9: Fe-coproporphyrin III => Heme. Reaction R11522. No gene is listed for this step.

[Reaction sequence 3 (genes listed for only part of it)]
Step 1: L-Glutamyl-tRNA(Glu) => (S)-4-Amino-5-oxopentanoate. Reaction R04109 (129885684, 129902489, 129884812), as in step 2 of reaction sequence 1.
Step 2: (S)-4-Amino-5-oxopentanoate => 5-Aminolevulinate. Reaction R02272 (129870274), as in step 3 of reaction sequence 1.
Step 3: 5-Aminolevulinate => Porphobilinogen. Reaction R00036 (129889467), as in step 4 of reaction sequence 1.
Step 4: Porphobilinogen => Hydroxymethylbilane. Reaction R00084 (129891668), as in step 5 of reaction sequence 1.
Step 5: Hydroxymethylbilane => Uroporphyrinogen III. Reaction R03165 (129904730), as in step 6 of reaction sequence 1.
Step 6: Uroporphyrinogen III => Precorrin 2. 2 S-Adenosyl-L-methionine + Uroporphyrinogen III <=> 2 S-Adenosyl-L-homocysteine + Precorrin 2 (R03194, EC 2.1.1.107). Catalysed by uroporphyrin-III C-methyltransferase: 129886924.
Step 7: Precorrin 2 => Sirohydrochlorin. Reaction R03947. No gene is listed for this step.
Step 8: Sirohydrochlorin => Siroheme. Siroheme + 2 H+ <=> Fe2+ + Sirohydrochlorin (R02864, EC 4.99.1.4). Catalysed by sirohydrochlorin ferrochelatase: 129874406.

[Further reactions]
* Uroporphyrinogen I => Coproporphyrinogen I. Uroporphyrinogen I <=> Coproporphyrinogen I + 4 CO2 (R04972, EC 4.1.1.37). Catalysed by uroporphyrinogen decarboxylase: 129899172, 129876132.
* Protoporphyrin => Magnesium protoporphyrin. ATP + Protoporphyrin + Magnesium cation + H2O <=> ADP + Orthophosphate + Magnesium protoporphyrin + 2 H+ (R03877, EC 6.6.1.1). Catalysed by magnesium chelatase subunit H: 129871366; magnesium chelatase subunit D: 129870048; magnesium chelatase subunit I: 129876171.
* Magnesium protoporphyrin => Magnesium protoporphyrin monomethyl ester. S-Adenosyl-L-methionine + Magnesium protoporphyrin <=> S-Adenosyl-L-homocysteine + Magnesium protoporphyrin monomethyl ester (R04237, EC 2.1.1.11). Catalysed by magnesium-protoporphyrin O-methyltransferase: 129895707.
* Magnesium protoporphyrin monomethyl ester => 13(1)-Hydroxy-magnesium-protoporphyrin IX 13-monomethyl ester. Magnesium protoporphyrin monomethyl ester + NADPH + H+ + Oxygen <=> 13(1)-Hydroxy-magnesium-protoporphyrin IX 13-monomethyl ester + NADP+ + H2O (R06265, EC 1.14.13.81). Catalysed by magnesium-protoporphyrin IX monomethyl ester (oxidative) cyclase: 129876026.
* 13(1)-Hydroxy-magnesium-protoporphyrin IX 13-monomethyl ester => 13(1)-Oxo-magnesium-protoporphyrin IX 13-monomethyl ester. 13(1)-Hydroxy-magnesium-protoporphyrin IX 13-monomethyl ester + NADPH + H+ + Oxygen <=> 13(1)-Oxo-magnesium-protoporphyrin IX 13-monomethyl ester + NADP+ + 2 H2O (R06266, EC 1.14.13.81). Catalysed by magnesium-protoporphyrin IX monomethyl ester (oxidative) cyclase: 129876026.
* 13(1)-Oxo-magnesium-protoporphyrin IX 13-monomethyl ester => Divinylprotochlorophyllide. 13(1)-Oxo-magnesium-protoporphyrin IX 13-monomethyl ester + NADPH + H+ + Oxygen <=> Divinylprotochlorophyllide + NADP+ + 2 H2O (R06267, EC 1.14.13.81). Catalysed by magnesium-protoporphyrin IX monomethyl ester (oxidative) cyclase: 129876026.
* Protochlorophyllide => Chlorophyllide. Chlorophyllide + NADP+ <=> Protochlorophyllide + NADPH + H+ (R03845, EC 1.3.1.33). Catalysed by protochlorophyllide reductase: 129876322, 129904944, 129891679.
* Chlorophyllide => Chlorophyll a. Chlorophyllide + Phytyl diphosphate <=> Chlorophyll a + Diphosphate (R06284, EC 2.5.1.62). Catalysed by chlorophyll/bacteriochlorophyll a synthase: 129882395.
* Chlorophyll a => Chlorophyllide. Chlorophyll a + H2O <=> Chlorophyllide + Phytol (R05618, EC 3.1.1.14). Catalysed by chlorophyllase: 129901192, 129870438, 129883038.
* Chlorophyllide => 7(1)-Hydroxychlorophyllide a. Chlorophyllide + Oxygen + NADPH + H+ <=> 7(1)-Hydroxychlorophyllide a + H2O + NADP+ (R08203, EC 1.14.13.122). Catalysed by chlorophyllide a oxygenase: 129899222, 129899224, 129903165.
* 7(1)-Hydroxychlorophyllide a => Chlorophyllide b. 7(1)-Hydroxychlorophyllide a + Oxygen + NADPH + H+ <=> Chlorophyllide b + 2 H2O + NADP+ (R08204, EC 1.14.13.122). Catalysed by chlorophyllide a oxygenase: 129899222, 129899224, 129903165.
* Chlorophyllide b => 7(1)-Hydroxychlorophyllide a. 7(1)-Hydroxychlorophyllide a + NAD+ <=> Chlorophyllide b + NADH + H+ (R08914, EC 1.1.1.294). Catalysed by chlorophyll(ide) b reductase: 129889079, 129893457.
* Chlorophyllide => Pheophorbide a. Chlorophyllide + 2 H+ <=> Pheophorbide a + Magnesium cation (R09033, EC 4.99.1.10). Catalysed by magnesium dechelatase: 129889350, 129889956, 129904044.
* Pheophorbide a => Red chlorophyll catabolite. Pheophorbide a + 2 Reduced ferredoxin + 2 H+ + Oxygen <=> Red chlorophyll catabolite + 2 Oxidized ferredoxin (R08921, EC 1.14.15.17). Catalysed by pheophorbide a oxygenase: 129903891.
* Red chlorophyll catabolite => Primary fluorescent chlorophyll catabolite. Primary fluorescent chlorophyll catabolite + 2 Oxidized ferredoxin <=> Red chlorophyll catabolite + 2 Reduced ferredoxin + 2 H+ (R09032, EC 1.3.7.12). Catalysed by red chlorophyll catabolite reductase: 129896131.
* Bacteriochlorophyllide b => Geranylgeranyl bacteriochlorophyllide b. Bacteriochlorophyllide b + Geranylgeranyl diphosphate <=> Geranylgeranyl bacteriochlorophyllide b + Diphosphate (R11517, EC 2.5.1.133). Catalysed by chlorophyll/bacteriochlorophyll a synthase: 129882395.
* Geranylgeranyl bacteriochlorophyllide b => Bacteriochlorophyll b. Geranylgeranyl bacteriochlorophyllide b + 3 NADPH + 3 H+ <=> Bacteriochlorophyll b + 3 NADP+ (R11518, EC 1.3.1.111). Catalysed by geranylgeranyl diphosphate/geranylgeranyl-bacteriochlorophyllide a reductase: 129896300, 129884876.
* Bacteriochlorophyllide a => Geranylgeranyl bacteriochlorophyllide a. Geranylgeranyl diphosphate + Bacteriochlorophyllide a <=> Geranylgeranyl bacteriochlorophyllide a + Diphosphate (R11514, EC 2.5.1.133). Catalysed by chlorophyll/bacteriochlorophyll a synthase: 129882395.
* Geranylgeranyl bacteriochlorophyllide a => Bacteriochlorophyll a. Bacteriochlorophyll a + 3 NADP+ <=> Geranylgeranyl bacteriochlorophyllide a + 3 NADPH + 3 H+ (R11226, EC 1.3.1.111). Catalysed by geranylgeranyl diphosphate/geranylgeranyl-bacteriochlorophyllide a reductase: 129896300, 129884876.
* Chlorophyllide b => 7(1)-Hydroxychlorophyllide a. 7(1)-Hydroxychlorophyllide a + NADP+ <=> Chlorophyllide b + NADPH + H+ (R08915, EC 1.1.1.294). Catalysed by chlorophyll(ide) b reductase: 129889079, 129893457.
* Chlorophyllide b => Chlorophyll b. Chlorophyllide b + Phytyl diphosphate <=> Chlorophyll b + Diphosphate (R09067, EC 2.5.1.62). Catalysed by chlorophyll/bacteriochlorophyll a synthase: 129882395.
* Chlorophyll b => Chlorophyllide b. Chlorophyll b + H2O <=> Chlorophyllide b + Phytol (R09068, EC 3.1.1.14). Catalysed by chlorophyllase: 129901192, 129870438, 129883038.
* Chlorophyll b => 7(1)-Hydroxychlorophyll a. 7(1)-Hydroxychlorophyll a + NAD+ <=> Chlorophyll b + NADH + H+ (R09069, EC 1.1.1.294). Catalysed by chlorophyll(ide) b reductase: 129889079, 129893457.
* 7(1)-Hydroxychlorophyll a => Chlorophyll a. 7(1)-Hydroxychlorophyll a + 2 Reduced ferredoxin + 2 H+ <=> Chlorophyll a + 2 Oxidized ferredoxin + H2O (R09071, EC 1.17.7.2). Catalysed by 7-hydroxymethyl chlorophyll a reductase: 129883213.
* Chlorophyll a => Pheophytin a. Chlorophyll a + 2 H+ <=> Pheophytin a + Magnesium cation (R08584, EC 4.99.1.10). Catalysed by magnesium dechelatase: 129889350, 129889956, 129904044.
* Chlorophyll b => 7(1)-Hydroxychlorophyll a. 7(1)-Hydroxychlorophyll a + NADP+ <=> Chlorophyll b + NADPH + H+ (R09070, EC 1.1.1.294). Catalysed by chlorophyll(ide) b reductase: 129889079, 129893457.
* Divinylprotochlorophyllide => Divinyl chlorophyllide a. Divinyl chlorophyllide a + NADP+ <=> Divinylprotochlorophyllide + NADPH + H+ (R06286, EC 1.3.1.33). Catalysed by protochlorophyllide reductase: 129876322, 129904944, 129891679.
* Divinyl chlorophyllide a => Chlorophyllide. Divinyl chlorophyllide a + NADPH + H+ <=> Chlorophyllide + NADP+ (R06272, EC 1.3.1.75). Catalysed by divinyl chlorophyllide a 8-vinyl-reductase: 129887276.
* Divinylprotochlorophyllide => Protochlorophyllide. Divinylprotochlorophyllide + NADPH + H+ <=> Protochlorophyllide + NADP+ (R06896, EC 1.3.1.75). Catalysed by divinyl chlorophyllide a 8-vinyl-reductase: 129887276.
* Fe2+ => Fe3+. Oxygen + 4 Fe2+ + 4 H+ <=> 4 Fe3+ + 2 H2O (R00078, EC 1.16.3.1). Catalysed by ferritin heavy chain: 129899422, 129880870, 129882439; frataxin: 129891739.
* Biliverdin => (3Z)-Phytochromobilin. (3Z)-Phytochromobilin + 2 Oxidized ferredoxin <=> Biliverdin + 2 Reduced ferredoxin (R03678, EC 1.3.7.4). Catalysed by phytochromobilin:ferredoxin oxidoreductase: 129887656.
* Heme => Heme O. Heme + H2O + trans,trans-Farnesyl diphosphate <=> Heme O + Diphosphate (R07411, EC 2.5.1.141). Catalysed by heme o synthase: 129886822.
* Heme O => Heme A. Heme O + H2O + 2 Acceptor <=> Heme A + 2 Reduced acceptor (R07412, EC 1.17.99.9). Catalysed by heme a synthase: 129900031, 129893210.
* Heme => Biliverdin + Fe2+. Heme + 6 Reduced ferredoxin + 3 Oxygen + 6 H+ <=> Biliverdin + Fe2+ + CO + 6 Oxidized ferredoxin + 3 H2O (R11579, EC 1.14.15.20). Catalysed by heme oxygenase (biliverdin-producing, ferredoxin): 129871068.

This pathway is Porphyrin metabolism - Solanum dulcamara (climbing nightshade).
KEGG pathway sdul00860
Class: Metabolism > Metabolism of cofactors and vitamins

[Modules complete in this genome]
* Heme biosynthesis, plants and bacteria, glutamate => heme (M00121)
